# Sphingolipid signaling pathway - Nannospalax galili (Upper Galilee mountains blind mole rat)
KEGG pathway ngi04071
Organism: Nannospalax galili (Upper Galilee mountains blind mole rat) (Eukaryotes > Animals > Mammals > Rodents)
Projected from a reference pathway through KEGG orthologs, so not all of it need apply to this organism.
Class: Environmental Information Processing > Signal transduction

Sphingomyelin (SM) and its metabolic products are now known to have second messenger functions in a variety of cellular signaling pathways. Particularly, the sphingolipid metabolites, ceramide (Cer) and sphingosine-1-phosphate (S1P), have emerged as a new class of potent bioactive molecules. Ceramide can be generated de novo or by hydrolysis of membrane sphingomyelin by sphingomyelinase (SMase). Ceramide is subsequently metabolized by ceramidase to generate sphingosine (Sph) which in turn produces S1P through phosphorylation by sphingosine kinases 1 and 2 (SphK1, 2). Both ceramide and S1P regulate cellular responses to stress, with generally opposing effects. S1P functions as a growth and survival factor, acting as a ligand for a family of G protein-coupled receptors, whereas ceramide activates intrinsic and extrinsic apoptotic pathways through receptor-independent mechanisms.

## Interactions and regulation (reference wiring, genes placed by orthology)
* Key: -> activation, -| inhibition, => induced expression, =| repressed expression, --- binding, -+- dissociation, ..> indirect effect, -/- lost interaction, ... state change.
* Tnf -> Tnfrsf1a
* Tnfrsf1a -> Nsmaf; Tradd
* Tradd -> Traf2
* Traf2 -> Sphk1/Sphk2/103742305 [SPHK] (indirect effect)
* Nsmaf -> Smpd2
* Peroxynitrite -> Smpd1 (indirect effect)
* Adenosine -> Adora1 group (Adora1, Adora3, Bdkrb2, Oprd1)
* Adora1 group -> Gnai1 group (Gnai1, Gnai3, Gnai2, 103724646 [GNAI])
* Gnai1 group -> Plcb1/Plcb3/Plcb2
* Plcb1/Plcb3/Plcb2 -> Prkce (indirect effect)
* Prkce -> Sphk1/Sphk2/103742305 [SPHK]
* Fcer1a/Ms4a2/Fcer1g --- Fyn
* Fyn -> Gab2
* Gab2 -> Pik3cd group (Pik3cd, Pik3ca, Pik3cb, Pik3r2, Pik3r3, Pik3r1)
* Pik3cd group -> Phosphatidylinositol-3,4,5-trisphosphate
* Phosphatidylinositol-3,4,5-trisphosphate -> Pld1/Pld2
* Pld1/Pld2 -> Sphk1/Sphk2/103742305 [SPHK]
* N-Acylsphingosine -> Ctsd; Map3k5; Prkcz; Ppp2ca group (Ppp2ca, Ppp2cb, Ppp2r1b, Ppp2r1a, Ppp2r2b, Ppp2r2d, Ppp2r2a, Ppp2r2c, Ppp2r3a, Ppp2r3c, Ppp2r3b, Ppp2r5a, Ppp2r5c, Ppp2r5d, Ppp2r5b, Ppp2r5e)
* Map3k5 -> Mapk8/Mapk10/Mapk9; Mapk12 group (Mapk12, Mapk11, Mapk13, Mapk14)
* Mapk12 group -> Bax (indirect effect)
* Mapk12 group -| Akt3/Akt2/Akt1
* Akt3/Akt2/Akt1 -> Bcl2
* Bcl2 --- Tp53
* Mapk8/Mapk10/Mapk9 -> Bax (indirect effect)
* Ctsd -> Bid (indirect effect)
* Bid -> Bax
* Prkcz -| Akt3/Akt2/Akt1
* Ppp2ca group -| Akt3/Akt2/Akt1; Bcl2 (dephosphorylation)
* Kng1 -> Adora1 group
* Mapk3/Mapk1 -> Sphk1/Sphk2/103742305 [SPHK]
* Sphingosine 1-phosphate -> S1pr1; S1pr2; S1pr3; S1pr4; S1pr5
* S1pr2 -> Gnai1 group; Gnaq; Gna12/Gna13
* Gnai1 group -> Hras/Kras/Nras; Pik3cd group
* Hras/Kras/Nras -> Raf1
* Raf1 -> Map2k1/Map2k2 (phosphorylation)
* Map2k1/Map2k2 -> Mapk3/Mapk1 (phosphorylation)
* Pik3cd group -> Rac1/Rac2
* Phosphatidylinositol-3,4,5-trisphosphate -> Pdpk1
* Pdpk1 -> Akt3/Akt2/Akt1
* Akt3/Akt2/Akt1 -> Nos3 (phosphorylation)
* Nos3 -> Nitric oxide
* Plcb1/Plcb3/Plcb2 -> D-myo-Inositol 1,4,5-trisphosphate; Diacylglycerol
* Diacylglycerol -> Prkca/Prkcb/Prkcg
* Gnaq -> Plcb1/Plcb3/Plcb2
* Gna12/Gna13 -> Rhoa/103743359 [RHOA]
* Rhoa/103743359 [RHOA] -> Rock1/Rock2
* Rock1/Rock2 -> Pten; Nfkb1/Rela
* S1pr1 -> Gnai1 group
* S1pr5 -> Gnai1 group; Gna12/Gna13
* S1pr3 -> Gnai1 group; Gnaq; Gna12/Gna13
* S1pr4 -> Gnai1 group; Gna12/Gna13

## Genes
* Sptlc3 (103729201): serine palmitoyltransferase long chain base subunit 3 [K00654; EC 2.3.1.50]
* Sptlc2 (103739503): serine palmitoyltransferase long chain base subunit 2 [K00654; EC 2.3.1.50]
* Sptlc1 (103745413): serine palmitoyltransferase long chain base subunit 1 [K00654; EC 2.3.1.50]
* Pik3cd (103733121): phosphatidylinositol-4,5-bisphosphate 3-kinase catalytic subunit delta [K00922; EC 2.7.1.153]
* Pik3ca (103738596): phosphatidylinositol-4,5-bisphosphate 3-kinase catalytic subunit alpha [K00922; EC 2.7.1.153]
* Pik3cb (103742946): phosphatidylinositol-4,5-bisphosphate 3-kinase catalytic subunit beta [K00922; EC 2.7.1.153]
* Pten (103738044): phosphatase and tensin homolog [K01110; EC 3.1.3.16, 3.1.3.48, 3.1.3.67]
* Pld1 (103731722): phospholipase D1 [K01115; EC 3.1.4.4]
* Pld2 (103752195): phospholipase D2 [K01115; EC 3.1.4.4]
* Ctsd (103738995): cathepsin D [K01379; EC 3.4.23.5]
* Acer1 (103737194): alkaline ceramidase 1 [K01441; EC 3.5.1.23]
* Acer2 (103743960): alkaline ceramidase 2 [K01441; EC 3.5.1.23]
* Sgpl1 (103736975): sphingosine-1-phosphate lyase 1 [K01634; EC 4.1.2.27]
* Bax (103743639): BCL2 associated X, apoptosis regulator [K02159]
* Bcl2 (103740099): BCL2, apoptosis regulator [K02161]
* Nfkb1 (103728077): nuclear factor kappa B subunit 1 [K02580]
* Pik3r2 (103726879): phosphoinositide-3-kinase regulatory subunit 2 [K02649]
* Pik3r3 (103730305): phosphoinositide-3-kinase regulatory subunit 3 [K02649]
* Pik3r1 (103738715): phosphoinositide-3-kinase regulatory subunit 1 [K02649]
* Prkca (103742202): protein kinase C alpha [K02677; EC 2.7.11.13]
* Hras (103751075): HRas proto-oncogene, GTPase [K02833]
* Tnf (103724452): tumor necrosis factor [K03156]
* Tnfrsf1a (103727530): TNF receptor superfamily member 1A [K03158]
* Tradd (103738912): TNFRSF1A associated via death domain [K03171]
* Traf2 (103741188): TNF receptor associated factor 2 [K03173; EC 2.3.2.27]
* Ppp2r1b (103733889): protein phosphatase 2 scaffold subunit Abeta [K03456]
* Ppp2r1a (103745507): protein phosphatase 2 scaffold subunit Aalpha [K03456]
* Kng1 (103726185): kininogen 1 [K03898]
* Bdkrb2 (103727666): bradykinin receptor B2 [K03916]
* Oprd1 (103745910): opioid receptor delta 1 [K04213]
* Adora1 (103731858): adenosine A1 receptor [K04265]
* Adora3 (103734904): adenosine A3 receptor [K04268]
* S1pr1 (103741878): sphingosine-1-phosphate receptor 1 [K04288]
* S1pr3 (103726213): sphingosine-1-phosphate receptor 3 [K04290]
* S1pr2 (103747572): sphingosine-1-phosphate receptor 2 [K04292]
* S1pr4 (103737246): sphingosine-1-phosphate receptor 4 [K04293]
* S1pr5 (103747558): sphingosine-1-phosphate receptor 5 [K04295]
* Gna12 (103748670): G protein subunit alpha 12 [K04346]
* Ppp2r2b (103724526): protein phosphatase 2 regulatory subunit Bbeta [K04354]
* Ppp2r2d (103725821): protein phosphatase 2 regulatory subunit Bdelta [K04354]
* Ppp2r2a (103732390): protein phosphatase 2 regulatory subunit Balpha [K04354]
* Ppp2r2c (103750638): protein phosphatase 2 regulatory subunit Bgamma [K04354]
* Raf1 (103751450): Raf-1 proto-oncogene, serine/threonine kinase [K04366; EC 2.7.11.1]
* Map2k1 (103736801): mitogen-activated protein kinase kinase 1 [K04368; EC 2.7.12.2]
* Map2k2 (103737276): mitogen-activated protein kinase kinase 2 [K04369; EC 2.7.12.2]
* Mapk3 (103726390): mitogen-activated protein kinase 3 [K04371; EC 2.7.11.24]
* Mapk1 (103741442): mitogen-activated protein kinase 1 [K04371; EC 2.7.11.24]
* Ppp2ca (103729809): protein phosphatase 2 catalytic subunit alpha [K04382; EC 3.1.3.16]
* Ppp2cb (103743584): protein phosphatase 2 catalytic subunit beta [K04382; EC 3.1.3.16]
* Rac1 (103726484): ras-related C3 botulinum toxin substrate 1 (rho family, small GTP binding protein Rac1) [K04392]
* Map3k5 (103724902): mitogen-activated protein kinase kinase kinase 5 [K04426; EC 2.7.11.25]
* Mapk8 (103735023): mitogen-activated protein kinase 8 [K04440; EC 2.7.11.24]
* Mapk10 (103748972): mitogen-activated protein kinase 10 [K04440; EC 2.7.11.24]
* Mapk9 (103749366): mitogen-activated protein kinase 9 [K04440; EC 2.7.11.24]
* Mapk12 (103735473): mitogen-activated protein kinase 12 [K04441; EC 2.7.11.24]
* Mapk11 (103735474): mitogen-activated protein kinase 11 [K04441; EC 2.7.11.24]
* Mapk13 (103739659): mitogen-activated protein kinase 13 [K04441; EC 2.7.11.24]
* Mapk14 (103739660): mitogen-activated protein kinase 14 [K04441; EC 2.7.11.24]
* Tp53 (103752115): tumor protein p53 [K04451]
* Akt3 (103746884): AKT serine/threonine kinase 3 [K04456; EC 2.7.11.1]
* Akt2 (103750757): AKT serine/threonine kinase 2 [K04456; EC 2.7.11.1]
* Akt1 (103752536): AKT serine/threonine kinase 1 [K04456; EC 2.7.11.1]
* 103743359: transforming protein RhoA-like [K04513]
* Rhoa (103750189): ras homolog family member A [K04513]
* Rock1 (103728977): Rho associated coiled-coil containing protein kinase 1 [K04514; EC 2.7.11.39]
* 103724646: guanine nucleotide-binding protein G(i) subunit alpha-2-like [K04630]
* Gnai1 (103732220): G protein subunit alpha i1 [K04630]
* Gnai3 (103747835): G protein subunit alpha i3 [K04630]
* Gnai2 (103750163): G protein subunit alpha i2 [K04630]
* Gnaq (103734421): guanine nucleotide-binding protein G(q) subunit alpha [K04634]
* Gna13 (103742208): G protein subunit alpha 13 [K04639]
* Cers1 (103726856): ceramide synthase 1 [K04710; EC 2.3.1.299]
* 103726249: sphingolipid delta(4)-desaturase DES1-like [K04712; EC 1.14.19.17, 1.14.18.5]
* Degs1 (103726263): delta 4-desaturase, sphingolipid 1 [K04712; EC 1.14.19.17, 1.14.18.5]
* Degs2 (103727650): delta 4-desaturase, sphingolipid 2 [K04712; EC 1.14.19.17, 1.14.18.5]
* Sgms1 (103738051): sphingomyelin synthase 1 [K04714; EC 2.7.8.27, 2.7.8.48, 3.1.4.62]
* Sgms2 (103742560): sphingomyelin synthase 2 [K04714; EC 2.7.8.27, 2.7.8.48, 3.1.4.62]
* Sgpp1 (103747973): sphingosine-1-phosphate phosphatase 1 [K04716; EC 3.1.3.114]
* Sgpp2 (103727771): sphingosine-1-phosphate phosphatase 2 [K04717; EC 3.1.3.114]
* Sphk1 (103732783): sphingosine kinase 1 [K04718; EC 2.7.1.91]
* 103742305: sphingosine kinase 1-like [K04718; EC 2.7.1.91]
* Sphk2 (103743619): sphingosine kinase 2 [K04718; EC 2.7.1.91]
* Bid (103745898): BH3 interacting domain death agonist [K04726]
* Rela (103724994): RELA proto-oncogene, NF-kB subunit [K04735]
* Abcc1 (103731543): ATP binding cassette subfamily C member 1 [K05665; EC 7.6.2.3]
* Fyn (103749533): FYN proto-oncogene, Src family tyrosine kinase [K05703; EC 2.7.10.2]
* Plcb1 (103735195): phospholipase C beta 1 [K05858; EC 3.1.4.11]
* Plcb3 (103738797): phospholipase C beta 3 [K05858; EC 3.1.4.11]
* Plcb2 (103741502): phospholipase C beta 2 [K05858; EC 3.1.4.11]
* Pdpk1 (103743959): 3-phosphoinositide dependent protein kinase 1 [K06276; EC 2.7.11.1]
* Kras (103736717): KRAS proto-oncogene, GTPase [K07827]
* Nras (103734938): neuroblastoma RAS viral oncogene homolog [K07828]
* Rac2 (103748617): ras-related C3 botulinum toxin substrate 2 (rho family, small GTP binding protein Rac2) [K07860]
* Fcer1g (103745950): Fc fragment of IgE receptor Ig [K07983]
* Fcer1a (103740249): high affinity immunoglobulin epsilon receptor subunit alpha [K08089]
* Ms4a2 (103741262): high affinity immunoglobulin epsilon receptor subunit beta [K08090]
* Gab2 (103742992): GRB2 associated binding protein 2 [K08091]
* Ppp2r3a (103740963): protein phosphatase 2 regulatory subunit B''alpha [K11583]
* Ppp2r3c (103744720): protein phosphatase 2 regulatory subunit B''gamma [K11583]
* Ppp2r3b (103750111): protein phosphatase 2 regulatory subunit B''beta [K11583]
* Ppp2r5a (103727046): protein phosphatase 2 regulatory subunit B'alpha [K11584]
* Ppp2r5c (103727634): protein phosphatase 2 regulatory subunit B'gamma [K11584]
* Ppp2r5d (103730801): protein phosphatase 2 regulatory subunit B'delta [K11584]
* Ppp2r5b (103738772): protein phosphatase 2 regulatory subunit B'beta [K11584]
* Ppp2r5e (103747958): protein phosphatase 2 regulatory subunit B'epsilon [K11584]
* Asah1 (103748255): N-acylsphingosine amidohydrolase 1 [K12348; EC 3.5.1.23]
* Asah2 (103731327): N-acylsphingosine amidohydrolase 2 [K12349; EC 3.5.1.23]
* Smpd1 (103737560): sphingomyelin phosphodiesterase 1 [K12350; EC 3.1.4.12]
* Smpd2 (103749556): sphingomyelin phosphodiesterase 2 [K12351; EC 3.1.4.12]
* Nos3 (103745303): nitric oxide synthase 3 [K13242; EC 1.14.13.39]
* Rock2 (103747607): Rho associated coiled-coil containing protein kinase 2 [K17388; EC 2.7.11.39]
* Prkce (103725757): protein kinase C epsilon [K18050; EC 2.7.11.13]
* Prkcz (103749769): protein kinase C zeta [K18952; EC 2.7.11.13]
* Nsmaf (103733289): factor associated with neutral sphingomyelinase activation [K18953]
* Prkcb (103746928): protein kinase C beta [K19662; EC 2.7.11.13]
* Prkcg (103729666): protein kinase C gamma [K19663; EC 2.7.11.13]
* Cers6 (103737993): ceramide synthase 6 [K23727; EC 2.3.1.291]
* Cers5 (103746545): ceramide synthase 5 [K23727; EC 2.3.1.291]
* Cers4 (103726528): ceramide synthase 4 [K24621; EC 2.3.1.297]
* Cers2 (103730090): ceramide synthase 2 [K24621; EC 2.3.1.297]
* Cers3 (103747188): ceramide synthase 3 [K24622; EC 2.3.1.297, 2.3.1.298]
* Sptssa (103734542): serine palmitoyltransferase small subunit [K26384]
* Sptssb (103739748): serine palmitoyltransferase small subunit [K26384]
